Amino acid metabolism > biosynthesis > shikimate family > shikimate pathway > chorismate synthase
Solanum lycopersicum, MapMan bin assignment (PLAZA 5.0)

Identifier: 4.1.5.1.6
Parent bin: Amino acid metabolism > biosynthesis > shikimate family > shikimate pathway

Genes assigned to this bin (2):
- CS2 (chorismate synthase 2)
- CS1 (chorismate synthase 1)
